Organism: Magnetococcus marinus MC-1, genome GCF_000014865.1 (Alphaproteobacteria); 5 of 5 orthologous groups of one pathway present.

- GcvP1, Glycine cleavage system protein P (pyridoxal-binding), N-terminal domain (COG0403; EC 1.4.4.2): MMC1_RS07955 (WP_011713219.1, 461 aa)
- GcvP2, Glycine cleavage system protein P (pyridoxal-binding), C-terminal domain (COG1003; EC 1.4.4.2): MMC1_RS07960 (WP_011713220.1, 491 aa)
- GcvT, Glycine cleavage system protein T (aminomethyltransferase) (COG0404; EC 2.1.2.10): MMC1_RS07950 (WP_041641002.1, 365 aa)
- GcvH, Glycine cleavage system protein H (lipoate-binding) (COG0509): MMC1_RS18520 (WP_011715149.1, 140 aa)
- Lpd, Dihydrolipoyl dehydrogenase (COG1249; EC 1.8.1.4): MMC1_RS07420 (WP_011713115.1, 464 aa), MMC1_RS12270 (WP_011714017.1, 468 aa), MMC1_RS16615 (WP_011714797.1, 466 aa)

Pathway or system: Glycine cleavage.
